Organism: Cucumis sativus
Source: MapMan bin assignment (MapMan store resource 536)

Genes assigned to this bin (1):
- csav3_6g049280

MapMan bin: Lipid metabolism > lipid-A biosynthesis > UDP-3-O-(3-hydroxymyristoyl)glucosamine N-acyltransferase (LpxD)
Identifier: 5.6.3
Parent bin: Lipid metabolism > lipid-A biosynthesis
